AGORA2 Eubacterium infirmum F0142: Reactions with no subsystem
Organism: Eubacterium infirmum F0142
5 reactions and 14 genes.

1. ATP synthase (four protons for one ATP) (ATPS4), EC 3.6.3.14
   ADP [cytosol] + 4 proton [extracellular space] + hydrogenphosphate [cytosol] => ATP [cytosol] + Water [cytosol] + 3 proton [cytosol]
   Genes: HMPREF0380_RS07590 and unknown genes and HMPREF0380_RS07585 and unknown genes and HMPREF0380_RS07580

2. cytochrome oxidase bd (ubiquinol-8: 2 protons) (CYTBD), EC 1.10.3.14
   2 proton [cytosol] + 0.5 O2 [cytosol] + Ubiquinol-8 [cytosol] => Water [cytosol] + 2 proton [extracellular space] + Ubiquinone-8 [cytosol]
   Genes: unknown genes and (HMPREF0380_RS06410 or HMPREF0380_RS01455 or HMPREF0380_RS07145 or HMPREF0380_RS06975 or HMPREF0380_RS05375) and unknown genes and (HMPREF0380_RS06980 or HMPREF0380_RS02795 or HMPREF0380_RS01460 or HMPREF0380_RS07150 or HMPREF0380_RS05380)

3. hydrogen:ferredoxin oxidoreductase (HYD4), EC 1.12.7.2
   Reduced ferredoxin => Oxidized ferredoxin + Hydrogen  (cytosol)

4. NADH dehydrogenase (ubiquinone-8 & 3.5 protons) (NADH6), EC 1.6.5.3
   4.5 proton [cytosol] + Nicotinamide adenine dinucleotide - reduced [cytosol] + Ubiquinone-8 [cytosol] => 3.5 proton [extracellular space] + Nicotinamide adenine dinucleotide [cytosol] + Ubiquinol-8 [cytosol]
   Genes: unknown gene and HMPREF0380_RS06280 and unknown genes

5. bio1
   0.0030965 10-Formyltetrahydrofolate + 0.0030965 2-Demethylmenaquinone 8 + 0.0030965 5-Methyltetrahydrofolate + 0.0030965 acyl carrier protein + 0.025011 Peptidoglycan polymer (n subunits) + 0.0030965 Adenosylcobalamin + 0.42793 L-alanine + 0.0030965 S-Adenosyl-L-methionine + 0.2467 L-arginine + 0.20083 L-asparagine + 0.20083 L-aspartate + 40.1102 ATP + 0.0030965 calcium(2+) + 0.0030965 Chloride + 0.010648 cardiolipin (tetraoctadecanoyl, n-C18:0) + 0.010648 cardiolipin (14-methyl-hexadecanoyl, anteiso-C17) + 0.010648 cardiolipin (15-methyl-hexadecanoyl, iso-C17) + 0.0030965 Coenzyme A + 0.0030965 Co2+ + 0.084104 CTP + 0.0030965 Cu2+ + 0.076147 L-cysteine + 0.019099 dATP + 0.012946 dCTP + 0.012946 dGTP + DNA replication + 0.019099 dTTP + 0.0030965 Flavin adenine dinucleotide oxidized + 0.0030965 Fe2+ + 0.0030965 Fe3+ + 0.21909 L-glutamine + 0.21909 L-glutamate + 0.50987 Glycine + 0.001806 glycerol teichoic acid (n=45), linked, unsubstituted + 0.001806 glycerol teichoic acid (n=45), linked, D-ala substituted + 0.001806 glycerol teichoic acid (n=45), linked, glucose substituted + 0.0030965 Reduced glutathione + 0.13541 GTP + 35.5403 Water + 0.079264 L-histidine + 0.2418 L-isoleucine + 0.0030965 potassium + 0.37539 L-leucine + 0.28544 L-lysine + 0.1278 L-methionine + 0.0030965 magnesium + 0.0030965 Mn2+ + 0.0030965 Menaquinone 8 + 0.0030965 Nicotinamide adenine dinucleotide + 0.0030965 Nicotinamide adenine dinucleotide phosphate + 0.010648 phosphatidylethanolamine (dioctadecanoyl, n-C18:0) + 0.010648 Phosphatidylethanolamine (14-methyl-hexadecanoyl, anteiso-C17) + 0.010648 Phosphatidylethanolamine (15-methyl-hexadecanoyl, iso-C17) + 0.010648 Phosphatidylglycerol (dioctadecanoyl, n-C18:0) + 0.010648 Phosphatidylglycerol (14-methyl-hexadecanoyl, anteiso-C17) + 0.010648 Phosphatidylglycerol (15-methyl-hexadecanoyl, iso-C17) + 0.15452 L-phenylalanine + 0.0030965 Protoheme + 0.18435 L-proline + Protein biosynthesis + 0.0030965 Putrescine + 0.0030965 Pyridoxal 5-phosphate + 0.0030965 Ubiquinone-8 + 0.0030965 Riboflavin + RNA transcription + 0.17946 L-serine + 0.0030965 Siroheme + 0.0030965 sulfate + 0.0030965 Spermidine + 0.001885 minor teichoic acid (acetylgalactosamine glucose phosphate, n=30) + 0.0030965 5,6,7,8-Tetrahydrofolate + 0.0030965 Thiamine diphosphate + 0.21107 L-threonine + 0.047202 L-tryptophan + 0.12068 L-tyrosine + 0.025011 Undecaprenyl diphosphate + 0.090832 UTP + 0.35223 L-valine + 0.0030965 Zinc => 0.025011 Peptidoglycan polymer (n-1 subunits) + 40 ADP + 0.0030965 apoprotein + Produced biomass + 0.0030965 Cobinamide + 0.0030965 5,6-Dimethylbenzimidazole + 40 proton + 39.9969 hydrogenphosphate + 0.48461 Diphosphate  (cytosol)

Genes: HMPREF0380_RS07590, HMPREF0380_RS07585, HMPREF0380_RS07580, HMPREF0380_RS06410, HMPREF0380_RS01455, HMPREF0380_RS07145, HMPREF0380_RS06975, HMPREF0380_RS05375, HMPREF0380_RS06980, HMPREF0380_RS02795, HMPREF0380_RS01460, HMPREF0380_RS07150, HMPREF0380_RS05380, HMPREF0380_RS06280